AGORA2 Aliivibrio salmonicida LFI1238: genome-scale metabolic model of Aliivibrio salmonicida LFI1238 (version 2.01)
AGORA2 reconstructs the metabolism of human-associated microbes: drafts from KBase/ModelSEED refined with the DEMETER pipeline (Heinken et al. 2023, PMID 36658342).

The model has 1388 reactions, 1218 metabolites and 700 genes. Metabolites by compartment: cytosol 974, extracellular space 122, periplasm 122.

Subsystems (reactions, genes):
- Transport, periplasmatic: 253, 0
- Glycerophospholipid metabolism: 181, 30
- Exchange/demand reaction: 129, 102
- Fatty acid synthesis: 105, 12
- Nucleotide interconversion: 60, 40
- Glycolysis/gluconeogenesis: 30, 26
- Lipopolysaccharide biosynthesis: 30, 24
- Arginine and proline metabolism: 24, 29
- Pentose phosphate pathway: 24, 17
- Valine, leucine, and isoleucine metabolism: 23, 18
- Folate metabolism: 23, 17
- Pyrimidine synthesis: 23, 22
- Cell wall biosynthesis: 23, 23
- Ubiquinone and other terpenoid-quinone biosynthesis: 22, 14
- Citric acid cycle: 21, 19
- Methionine and cysteine metabolism: 20, 18
- Glycine, serine, alanine, and threonine metabolism: 19, 27
- Peptide metabolism: 18, 6
- Reactions with no subsystem: 17, 15
- Histidine metabolism: 16, 13
- Pyruvate metabolism: 15, 20
- Terpenoid backbone biosynthesis: 15, 9
- Vitamin B12 metabolism: 14, 9
- Aminosugar metabolism: 14, 24
- NAD metabolism: 14, 16
- Vitamin B6 metabolism: 13, 11
- Purine synthesis: 13, 14
- Starch and sucrose metabolism: 13, 7
- Pyrimidine catabolism: 12, 10
- CoA synthesis: 10, 11
- Vitamin B2 metabolism: 10, 12
- Phenylalanine metabolism: 10, 13
- Tryptophan metabolism: 9, 8
- Alanine and aspartate metabolism: 9, 14
- Thiamine metabolism: 9, 10
- Heme synthesis: 9, 8
- Purine catabolism: 8, 12
- Fatty acid oxidation: 8, 5
- Lysine metabolism: 8, 7
- Glutamate metabolism: 8, 11
- Biotin metabolism: 7, 9
- Glyoxylate and dicarboxylate metabolism: 7, 7
- Propanoate metabolism: 6, 11
- Urea cycle: 6, 7
- Fructose and mannose metabolism: 6, 6
- Unassigned: 6, 6
- Sulfur metabolism: 5, 7
- Tyrosine metabolism: 4, 7
- Beta-alanine metabolism: 4, 1
- Nucleotide salvage pathway: 4, 4
- Glutathione metabolism: 4, 9
- Cholesterol metabolism: 4, 3
- Galactose metabolism: 4, 4
- Butanoate metabolism: 3, 4
- Pentose and glucuronate interconversions: 3, 2
- Tetrahydrobiopterin metabolism: 3, 2
- Plant polysaccharide degradation: 3, 1
- Bile acid metabolism: 3, 0
- Inositol phosphate metabolism: 3, 1
- ROS detoxification: 3, 5
- Nucleotide sugar metabolism: 2, 6
- Drug metabolism: 2, 0
- tRNA Charging: 2, 2
- Nitrogen metabolism: 2, 1
- Others: 2, 3
- Carbon fixation pathways in prokaryotes: 1, 2
- Aminobenzoate degradation: 1, 1
- Phosphonate and phosphinate metabolism: 1, 2
- Miscellaneous: 1, 2
- Biosynthesis of siderophore group nonribosomal peptides: 1, 1
- Squalene and cholesterol synthesis: 1, 2
- Aminophosphonate metabolism: 1, 1
- Oxidative phosphorylation: 1, 1